Lateral root development

Organism: Brassica napus
Source: Plant Reactome R-BNA-9030693; GO: lateral root development (GO:0048527)

Inferred computationally, by protein orthology, from the curated rice pathway; names of forms and residue numbers follow that pathway's proteins.

Parent pathway: Root structure development
Sub-pathways:
- Lateral root initiation (followed by: Lateral root emergence)
- Lateral root emergence

Genes (sub-pathways included) (34): GSBRNA2T00015291001, GSBRNA2T00018276001, GSBRNA2T00031865001, GSBRNA2T00032242001, GSBRNA2T00035986001, GSBRNA2T00037898001, GSBRNA2T00039733001, GSBRNA2T00044551001, GSBRNA2T00046211001, GSBRNA2T00048476001, GSBRNA2T00061071001, GSBRNA2T00064571001, GSBRNA2T00080465001, GSBRNA2T00097434001, GSBRNA2T00149316001, GSBRNA2T00150868001, LOC106347201, LOC106349478, LOC106353328, LOC106359562, LOC106369247, LOC106370934, LOC106375233, LOC106390402, LOC106397047, LOC106410133, LOC106413372, LOC106427417, LOC106431491, LOC106438726, LOC106439612, LOC106451191, LOC111200408, LOC111200796